Organism: Mycobacterium syngnathidarum. Proteins placed by automatic annotation (unreviewed entries).

Other members. Genes: prcA (BKG61_23380, A0A1Q9WAX3), pup (BKG61_23370, A0A1Q9WAZ1), BKG61_23365 (A0A1Q9WB48), prcB (BKG61_23375, A0A1S1JSB3), pafA (BKG61_23405, A0A1S1JVF8)

Pathway: proteasomal Pup-dependent pathway (protein degradation) in Mycobacterium syngnathidarum.
